Lipopolysaccharide biosynthesis in Limimaricola cinnabarinus LL-001

Class: Bacterial outer membrane biogenesis. Proteins placed by automatic annotation (unreviewed entries).

Member: 3-deoxy-8-phosphooctulonate synthase (EC 2.5.1.55). Genes: kdsA (MBELCI_1681, U3AD81)
  D-arabinose 5-phosphate + phosphoenolpyruvate + H2O = 3-deoxy-alpha-D-manno-2-octulosonate-8-phosphate + phosphate [RHEA:14053]
